A KEGG organism pathway
Organism: Chondrinema litorale (Prokaryotes > Bacteria > Bacteroidota > Chondrinema)
Genes are placed on KEGG's reference pathway by orthology. The organism may not use every step.

Reaction sequence 1:
Step 1: D-Glucose 1-phosphate => dTDP-glucose. dTTP + D-Glucose 1-phosphate <=> Diphosphate + dTDP-glucose (R02328, EC 2.7.7.24). Catalysed by glucose-1-phosphate thymidylyltransferase: OQ292_00725, OQ292_10785, rfbA (OQ292_19380).
Step 2: dTDP-glucose => dTDP-4-oxo-6-deoxy-D-glucose. dTDP-glucose <=> dTDP-4-oxo-6-deoxy-D-glucose + H2O (R06513, EC 4.2.1.46). Catalysed by dTDP-glucose 4,6-dehydratase: OQ292_05975, rfbB (OQ292_40280).
Step 3: dTDP-4-oxo-6-deoxy-D-glucose <=> dTDP-4-dehydro-beta-L-rhamnose (R06514, EC 5.1.3.13). Catalysed by dTDP-4-dehydrorhamnose 3,5-epimerase: rfbC (OQ292_12215), rfbC (OQ292_40270).
Step 4: dTDP-4-dehydro-beta-L-rhamnose => dTDP-L-rhamnose. dTDP-L-rhamnose + NADP+ <=> dTDP-4-dehydro-beta-L-rhamnose + NADPH + H+ (R02777, EC 1.1.1.133). Catalysed by dTDP-4-dehydrorhamnose reductase: rfbD (OQ292_40275).

Compounds on the reference map, across all species:
D-Glucose 1-phosphate; dTDP-4-dehydro-beta-L-rhamnose; dTDP-glucose; dTDP-6-deoxy-beta-L-talose; dTDP-L-rhamnose; dTDP-4-amino-4,6-dideoxy-D-glucose; dTDP-D-glucuronate; dTDP-3,4-dioxo-2,6-dideoxy-D-glucose; dTDP-D-fucose; dTDP-4-dimethylamino-4,6-dideoxy-5-C-methyl-D-allose; dTDP-4-oxo-5-C-methyl-L-rhamnose; dTDP-4-amino-4,6-dideoxy-5-C-methyl-D-allose; dTDP-4-oxo-6-deoxy-D-glucose; dTDP-3-oxo-6-deoxy-D-glucose; dTDP-3-oxo-4,6-dideoxy-D-glucose; dTDP-3-amino-3,4,6-trideoxy-D-glucose; dTDP-D-desosamine; dTDP-6-deoxy-D-allose; dTDP-3-methyl-4-oxo-2,6-dideoxy-L-allose; dTDP-L-mycarose; Maltol; dTDP-L-megosamine; dTDP-L-olivose; dTDP-L-oleandrose; dTDP-4-oxo-2,6-dideoxy-D-glucose; dTDP-3-amino-3,6-dideoxy-D-glucose; dTDP-4-oxo-6-deoxy-D-allose; dTDP-4-oxo-2,6-dideoxy-L-mannose; dTDP-4-oxo-2,6-dideoxy-D-allose; dTDP-D-mycaminose; dTDP-3-amino-2,3,6-trideoxy-4-keto-D-glucose; dTDP-5-dimethyl-L-lyxose; dTDP-3-oxo-2,6-dideoxy-D-glucose; dTDP-2,6-dideoxy-D-kanosamine; dTDP-D-angolosamine; dTDP-4-oxo-2,3,6-trideoxy-D-glucose; dTDP-4-amino-2,3,4,6-tetradeoxy-D-glucose; dTDP-D-forosamine; dTDP-3-methyl-4-oxo-2,6-dideoxy-D-glucose; dTDP-3-amino-3,6-dideoxy-alpha-D-galactopyranose; dTDP-3-dimethylamino-3,6-dideoxy-alpha-D-galactopyranose; dTDP-3-dehydro-6-deoxy-alpha-D-galactopyranose; dTDP-3-acetamido-3,6-dideoxy-alpha-D-galactopyranose; dTDP-alpha-D-fucofuranose; dTDP-3-O-methyl-4-oxo-2,6-dideoxy-L-mannose; dTDP-3-N,N-dimethylamino-2,3,6-trideoxy-4-keto-D-glucose; dTDP-3-N,N-dimethylamino-4-oxo-2,3,6-trideoxy-L-allose; dTDP-4-hydroxyamino-4,6-dideoxy-alpha-D-glucose; dTDP-4-deoxy-4-thio-alpha-D-digitoxose; dTDP-3-O-methyl-beta-L-rhamnose; dTDP-4-oxo-alpha-D-xylose; dTDP-4-oxo-2-deoxy-alpha-D-pentos-2-ene; dTDP-4-oxo-2-deoxy-beta-L-xylose; dTDP-4-amino-2,4-dideoxy-beta-L-xylose; dTDP-4-methylamino-2,4-dideoxy-beta-L-xylose; dTDP-4-ethylamino-3-O-methyl-2,4-dideoxy-L-threo-pentopyranose; dTDP-3-methyl-4-oxo-alpha-D-ribopyranose; dTDP-madurosamine

This pathway is Polyketide sugar unit biosynthesis - Chondrinema litorale.
KEGG pathway clit00523
Class: Metabolism > Metabolism of terpenoids and polyketides

Modules complete in this genome:
- dTDP-L-Rha biosynthesis, Glc-1P => dTDP-L-Rha (M00793)

Related pathways:
- Novobiocin biosynthesis; Amino sugar and nucleotide sugar metabolism; Streptomycin biosynthesis
